Protein modification > phosphorylation > TKL protein kinase superfamily > LRR-X protein kinase families > protein kinase (LRR-Xb)
Marchantia polymorpha, MapMan bin assignment (MapMan store resource 538)

Identifier: 18.4.1.10.2
Parent bin: Protein modification > phosphorylation > TKL protein kinase superfamily > LRR-X protein kinase families

Genes assigned to this bin (1):
- mapoly0011s0213
